Path2Models BMID000000142631: Amino sugar and nucleotide sugar metabolism
Organism: Candidatus Kinetoplastibacterium blastocrithidii (ex Strigomonas culicis)
8 reactions and 5 genes.
The model assigns no subsystems; reactions are grouped by the KEGG pathway of their KEGG reaction, so a group may be only a fragment of its pathway. Arrows are two-way because the pipeline did not curate directions.

1. UTP:N-acetyl-alpha-D-glucosamine-1-phosphate uridylyltransferase (MNXR5200_i), EC 2.7.7.23
   H(+) + diphosphate(3-) + UDP-N-acetyl-alpha-D-glucosamine(2-) ⇌ H(+) + UTP (3-) + N-acetyl-alpha-D-glucosamine 1-phosphate(2-)  (intracellular)
   Genes: CKBE_00202

2. Acetyl-CoA:D-glucosamine-1-phosphate N-acetyltransferase (MNXR2417_i), EC 2.3.1.157
   H(+) + CoA + N-acetyl-alpha-D-glucosamine 1-phosphate(2-) ⇌ acetyl-CoA(4-) + alpha-D-glucosamine 1-phosphate(1-)  (intracellular)
   Genes: CKBE_00202

3. D-Glucosamine 1-phosphate 1,6-phosphomutase (MNXR4183_i), EC 5.4.2.10, 5.4.2.2
   alpha-D-glucosamine 1-phosphate(1-) ⇌ 2-ammonio-2-deoxy-D-glucopyranose 6-phosphate(1-)  (intracellular)
   Genes: CKBE_00309

4. L-glutamine:D-fructose-6-phosphate isomerase (deaminating) (MNXR37162_i), EC 2.6.1.16
   L-glutamine zwitterion + beta-D-fructofuranose 6-phosphate(2-) ⇌ 2-ammonio-2-deoxy-D-glucopyranose 6-phosphate(1-) + L-glutamate  (intracellular)
   Genes: CKBE_00203

5. D-glucosamine-6-phosphate aminohydrolase (ketol isomerizing) (MNXR37125_i), EC 3.5.99.6
   H2O + 2-ammonio-2-deoxy-D-glucopyranose 6-phosphate(1-) ⇌ NH4(+) + beta-D-fructofuranose 6-phosphate(2-)  (intracellular)
   Genes: CKBE_00203

6. Phosphoenolpyruvate:UDP-N-acetyl-D-glucosamine 1-carboxyvinyl-transferase (MNXR55980_i), EC 2.5.1.7
   UDP-N-acetyl-alpha-D-glucosamine(2-) + phosphoenolpyruvate ⇌ UDP-N-acetyl-3-O-(1-carboxylatovinyl)-alpha-D-glucosamine + phosphate  (intracellular)
   Genes: CKBE_00191

7. UDP-N-acetylmuramate:NADP+ oxidoreductase (MNXR56251_i), EC 1.1.1.158
   H(+) + NADH(2-) + UDP-N-acetyl-3-O-(1-carboxylatovinyl)-alpha-D-glucosamine ⇌ UDP-N-acetyl-alpha-D-muramate + NAD(+)  (intracellular)
   Genes: CKBE_00644

8. UDP-N-acetylmuramate:NADP+ oxidoreductase (MNXR55988_i), EC 1.1.1.158
   H(+) + UDP-N-acetyl-3-O-(1-carboxylatovinyl)-alpha-D-glucosamine + NADPH ⇌ NADP(+) + UDP-N-acetyl-alpha-D-muramate  (intracellular)
   Genes: CKBE_00644